A KEGG organism pathway
Organism: Trichophyton benhamiae (Eukaryotes > Fungi > Ascomycetes > Eurotiomycetes)
Derived from the reference map by orthology, which does not show that the pathway is active here.

## Reactions
  5-Oxopentanoate <=> Glutarate. 5-Oxopentanoate + NAD+ + H2O <=> Glutarate + NADH + H+ (R02401, EC 1.2.1.20). Catalysed by succinate-semialdehyde dehydrogenase / glutarate-semialdehyde dehydrogenase: ARB_00225.
  Glutaryl-CoA => Crotonoyl-CoA. Glutaryl-CoA + Electron-transferring flavoprotein <=> Crotonoyl-CoA + Reduced electron-transferring flavoprotein + CO2 (R02488, EC 1.3.8.6). Catalysed by glutaryl-CoA dehydrogenase: ARB_07238.
  Crotonoyl-CoA => (S)-3-Hydroxybutanoyl-CoA. (S)-3-Hydroxybutanoyl-CoA <=> Crotonoyl-CoA + H2O (R03026, EC 4.2.1.17). Catalysed by enoyl-CoA hydratase: ARB_06519.
  Acetoacetyl-CoA => Acetyl-CoA. 2 Acetyl-CoA <=> CoA + Acetoacetyl-CoA (R00238, EC 2.3.1.9). Catalysed by acetyl-CoA C-acetyltransferase: ARB_01557, ARB_06392.
  [Dihydrolipoyllysine-residue succinyltransferase] S-glutaryldihydrolipoyllysine => Glutaryl-CoA. Glutaryl-CoA + Enzyme N6-(dihydrolipoyl)lysine <=> CoA + [Dihydrolipoyllysine-residue succinyltransferase] S-glutaryldihydrolipoyllysine (R02571, EC 2.3.1.61). Catalysed by 2-oxoglutarate dehydrogenase E2 component (dihydrolipoamide succinyltransferase): ARB_02549.
  L-Lysine => N6-(L-1,3-Dicarboxypropyl)-L-lysine. N6-(L-1,3-Dicarboxypropyl)-L-lysine + NAD+ + H2O <=> L-Lysine + 2-Oxoglutarate + NADH + H+ (R00715, EC 1.5.1.7). Catalysed by saccharopine dehydrogenase (NAD+, L-lysine forming): ARB_05726.
  N6-(L-1,3-Dicarboxypropyl)-L-lysine <=> L-2-Aminoadipate 6-semialdehyde. N6-(L-1,3-Dicarboxypropyl)-L-lysine + NADP+ + H2O <=> L-Glutamate + L-2-Aminoadipate 6-semialdehyde + NADPH + H+ (R02315, EC 1.5.1.10). Catalysed by saccharopine dehydrogenase (NADP+, L-glutamate forming): ARB_02329.
  L-Pipecolate => (S)-2,3,4,5-Tetrahydropyridine-2-carboxylate. L-Pipecolate + Oxygen <=> (S)-2,3,4,5-Tetrahydropyridine-2-carboxylate + Hydrogen peroxide (R02204, EC 1.5.3.7). Catalysed by sarcosine oxidase / L-pipecolate oxidase: ARB_05451, ARB_05985, ARB_01339.
  Protein lysine => Protein N6-methyl-L-lysine. Protein lysine + S-Adenosyl-L-methionine <=> Protein N6-methyl-L-lysine + S-Adenosyl-L-homocysteine (R03875, EC 2.1.1.354, 2.1.1.355, 2.1.1.359, 2.1.1.360). Catalysed by [histone H3]-lysine4 N-trimethyltransferase ASH1L: ARB_07287; [histone H3]-lysine9 N-trimethyltransferase SUV39H: ARB_02816; [histone H3]-lysine4 N-trimethyltransferase SETD1: ARB_00972; [histone H3]-lysine79 N-trimethyltransferase: ARB_04392; [histone H3]-lysine36 N-trimethyltransferase: ARB_07003.
  Protein N6-methyl-L-lysine => Protein N6,N6-dimethyl-L-lysine. S-Adenosyl-L-methionine + Protein N6-methyl-L-lysine <=> S-Adenosyl-L-homocysteine + Protein N6,N6-dimethyl-L-lysine (R04866, EC 2.1.1.354, 2.1.1.355, 2.1.1.359, 2.1.1.360, 2.1.1.362). Catalysed by [histone H3]-lysine4 N-trimethyltransferase ASH1L: ARB_07287; [histone H3]-lysine9 N-trimethyltransferase SUV39H: ARB_02816; [histone H3]-lysine4 N-trimethyltransferase SETD1: ARB_00972; [histone H3]-lysine79 N-trimethyltransferase: ARB_04392; [histone H4]-N-methyl-L-lysine20 N-methyltransferase: ARB_04917; [histone H3]-lysine36 N-trimethyltransferase: ARB_07003.
  Protein N6,N6-dimethyl-L-lysine => Protein N6,N6,N6-trimethyl-L-lysine. S-Adenosyl-L-methionine + Protein N6,N6-dimethyl-L-lysine <=> S-Adenosyl-L-homocysteine + Protein N6,N6,N6-trimethyl-L-lysine (R04867, EC 2.1.1.354, 2.1.1.355, 2.1.1.359, 2.1.1.360). Catalysed by [histone H3]-lysine4 N-trimethyltransferase ASH1L: ARB_07287; [histone H3]-lysine9 N-trimethyltransferase SUV39H: ARB_02816; [histone H3]-lysine4 N-trimethyltransferase SETD1: ARB_00972; [histone H3]-lysine79 N-trimethyltransferase: ARB_04392; [histone H3]-lysine36 N-trimethyltransferase: ARB_07003.
  N6,N6,N6-Trimethyl-L-lysine => (3S)-3-Hydroxy-N6,N6,N6-trimethyl-L-lysine. N6,N6,N6-Trimethyl-L-lysine + 2-Oxoglutarate + Oxygen <=> (3S)-3-Hydroxy-N6,N6,N6-trimethyl-L-lysine + Succinate + CO2 (R03451, EC 1.14.11.8). Catalysed by trimethyllysine dioxygenase: ARB_05432.
  4-Trimethylammoniobutanal => 4-Trimethylammoniobutanoate. 4-Trimethylammoniobutanal + NAD+ + H2O <=> 4-Trimethylammoniobutanoate + NADH + H+ (R03283, EC 1.2.1.3). Catalysed by aldehyde dehydrogenase (NAD+): ARB_01730, ARB_05929.

The pathway described above: Lysine degradation - Trichophyton benhamiae
KEGG pathway abe00310
Class: Metabolism > Amino acid metabolism
